MapMan bin: RNA biosynthesis > DNA-dependent RNA polymerase (Pol) complexes > Pol II catalytic components > subunit 1
Species: Tripterygium wilfordii
Database: MapMan bin assignment (PLAZA 5.0)
Identifier: 15.1.2.1
Parent bin: RNA biosynthesis > DNA-dependent RNA polymerase (Pol) complexes > Pol II catalytic components

Genes assigned to this bin (1):
- TWI09G0739
